Phosphatidylinositol phosphate biosynthesis in Jiangella alkaliphila

Class: Phospholipid metabolism. Proteins placed by automatic annotation (unreviewed entries).

Member. Genes: SAMN04488563_4439 (A0A1H2KX30)
  a CDP-1,2-diacyl-sn-glycerol + 1D-myo-inositol 3-phosphate = a 1,2-diacyl-sn-glycero-3-phospho-(1D-myo-inositol-3-phosphate) + CMP + H(+) [RHEA:60504]
  1,2-di-(9Z-octadecenoyl)-sn-glycero-3-cytidine-5'-diphosphate + 1D-myo-inositol 3-phosphate = 1,2-di-(9Z-octadecenoyl)-sn-glycero-3-phospho-(1D-myo-inositol-3-phosphate) + CMP + H(+) [RHEA:61216]
